Pathway: Pyruvate metabolism - Cedecea lapagei
KEGG pathway clap00620
Organism: Cedecea lapagei (Prokaryotes > Bacteria > Enterobacteria > Cedecea)
The steps and any description are KEGG's general ones. This genome's genes are matched to them by orthology.
Class: Metabolism > Carbohydrate metabolism

Pyruvate oxidation, pyruvate => acetyl-CoA (module M00307, complete in this genome)
(1) Pyruvate + Thiamin diphosphate => 2-(alpha-Hydroxyethyl)thiamine diphosphate. Pyruvate + Thiamin diphosphate <=> 2-(alpha-Hydroxyethyl)thiamine diphosphate + CO2 (R00014, EC 1.2.4.1). Catalysed by pyruvate dehydrogenase E1 component: aceE (NCTC11466_03807).
(2) 2-(alpha-Hydroxyethyl)thiamine diphosphate + Enzyme N6-(lipoyl)lysine <=> [Dihydrolipoyllysine-residue acetyltransferase] S-acetyldihydrolipoyllysine + Thiamin diphosphate (R03270, EC 1.2.4.1). Catalysed by pyruvate dehydrogenase E1 component: aceE.
(3) [Dihydrolipoyllysine-residue acetyltransferase] S-acetyldihydrolipoyllysine <=> Acetyl-CoA + Enzyme N6-(dihydrolipoyl)lysine. Acetyl-CoA + Enzyme N6-(dihydrolipoyl)lysine <=> CoA + [Dihydrolipoyllysine-residue acetyltransferase] S-acetyldihydrolipoyllysine (R02569, EC 2.3.1.12). Catalysed by pyruvate dehydrogenase E2 component (dihydrolipoyllysine-residue acetyltransferase): aceF (NCTC11466_03806).
Alternative to steps 1-3: Pyruvate => Acetyl-CoA. Pyruvate + CoA + NAD+ <=> Acetyl-CoA + CO2 + NADH + H+ (R00209, EC 1.2.1.104). Catalysed by pyruvate dehydrogenase E1 component: aceE; dihydrolipoyl dehydrogenase: lpdA (NCTC11466_03805); pyruvate dehydrogenase E2 component (dihydrolipoyllysine-residue acetyltransferase): aceF. Alternatively: 2 Reduced ferredoxin + Acetyl-CoA + CO2 + 2 H+ <=> 2 Oxidized ferredoxin + Pyruvate + CoA (R01196, EC 1.2.7.1). Catalysed by pyruvate-ferredoxin/flavodoxin oxidoreductase: porA (NCTC11466_02149). Alternatively: Pyruvate + CoA + Oxidized flavodoxin <=> Acetyl-CoA + CO2 + Reduced flavodoxin (R10866, EC 1.2.8.1). Catalysed by pyruvate-ferredoxin/flavodoxin oxidoreductase: porA.
(4) Enzyme N6-(dihydrolipoyl)lysine <=> Enzyme N6-(lipoyl)lysine. Enzyme N6-(dihydrolipoyl)lysine + NAD+ <=> Enzyme N6-(lipoyl)lysine + NADH + H+ (R07618, EC 1.8.1.4). Catalysed by dihydrolipoyl dehydrogenase: lpdA.

Further reactions
Acetyl-CoA + Formate <=> Pyruvate. Acetyl-CoA + Formate <=> CoA + Pyruvate (R00212, EC 2.3.1.54). Catalysed by formate C-acetyltransferase: pflB (NCTC11466_03040).
Acetate <=> Acetyl adenylate. ATP + Acetate <=> Diphosphate + Acetyl adenylate (R00316, EC 6.2.1.1). Catalysed by acetyl-CoA synthetase: acs (NCTC11466_04249).
Acetyl adenylate <=> Acetyl-CoA. Acetyl adenylate + CoA <=> AMP + Acetyl-CoA (R00236, EC 6.2.1.1). Catalysed by acetyl-CoA synthetase: acs.
Ethanol <=> Acetaldehyde. Ethanol + NADP+ <=> Acetaldehyde + NADPH + H+ (R00746, EC 1.1.1.2). Catalysed by alcohol/geraniol dehydrogenase (NADP+): adhC2 (NCTC11466_00426).
Acetaldehyde <=> Acetyl-CoA. Acetaldehyde + CoA + NAD+ <=> Acetyl-CoA + NADH + H+ (R00228, EC 1.2.1.10). Catalysed by acetaldehyde dehydrogenase / alcohol dehydrogenase: adhE (NCTC11466_01951).
Ethanol <=> Acetaldehyde. Ethanol + NAD+ <=> Acetaldehyde + NADH + H+ (R00754, EC 1.1.1.1). Catalysed by S-(hydroxymethyl)glutathione dehydrogenase / alcohol dehydrogenase: frmA (NCTC11466_02379); acetaldehyde dehydrogenase / alcohol dehydrogenase: adhE; alcohol dehydrogenase, propanol-preferring: adhP (NCTC11466_00726).

Modules complete in this genome
Phosphate acetyltransferase-acetate kinase pathway, acetyl-CoA => acetate (M00579)
CAM (Crassulacean acid metabolism), dark (M00168)
Pyruvate oxidation, pyruvate => acetyl-CoA (M00307)
